Glycerol degradation via glycerol kinase pathway in Mycolicibacterium chubuense

Class: Polyol metabolism. Proteins placed by automatic annotation (unreviewed entries).

Sub-pathway: sn-glycerol 3-phosphate from glycerol
Step 1 of 1: glycerol kinase (EC 2.7.1.30). Genes: glpK_3 (MCHUDSM44219_05093, A0A0J6VRN7), glpK_1 (MCHUDSM44219_04683, A0A0J6VU21)
  glycerol + ATP = sn-glycerol 3-phosphate + ADP + H(+) [RHEA:21644]
